# Phosphotransferase system (PTS) - Corynebacterium diphtheriae HC03
KEGG pathway cdr02060
Organism: Corynebacterium diphtheriae HC03 (Prokaryotes > Bacteria > Actinomycetota > Corynebacterium)
The steps and any description are KEGG's general ones. This genome's genes are matched to them by orthology.
Class: Environmental Information Processing > Membrane transport

The phosphoenolpyruvate (PEP)-dependent phosphotransferase system (PTS) is a major mechanism used by bacteria for uptake of carbohydrates, particularly hexoses, hexitols, and disaccharides, where the source of energy is from PEP. The PTS consists of two general components, enzyme I (EI) and histidine phosphocarrier protein (HPr), and of membrane-bound sugar specific permeases (enzymes II). Each enzyme II (EII) complex consists of one or two hydrophobic integral membrane domains (domains C and D) and two hydrophilic domains (domains A and B). EII complexes may exist as distinct proteins or as a single multidomain protein. The PTS catalyzes the uptake of carbohydrates and their conversion into their respective phosphoesters during transport. There are four successive phosphoryl transfers in the PTS. Initial autophosphorylation of EI, using PEP as a substrate, is followed by transfer of the phosphoryl group from EI to HPr. EIIA catalyzes the self-phosphoryl transfer from HPr after which the phosphoryl group is transferred to histidine or cysteine residues of EIIB. The sugar is transported through the membrane-bound EIIC and is phosphorylated by the appropriate sugar-specific EIIB.

Interactions and regulation (reference wiring, genes placed by orthology)
* Key: -> activation, -| inhibition, => induced expression, =| repressed expression, --- binding, -+- dissociation, ..> indirect effect, -/- lost interaction, ... state change.
* ptsI -> ptsH (phosphorylation)
* ptsH -> ptsG; the complex of ulaA + CDHC03_2224 [ulaC] (phosphorylation)
* ptsG is linked to Arbutin 6-phosphate/Salicin 6-phosphate (relation type not given)
* The complex of ulaA + CDHC03_2224 [ulaC] is linked to L-Ascorbate 6-phosphate (relation type not given)
* fruK is linked to beta-D-Fructose 1,6-bisphosphate (relation type not given)
* Arbutin/Salicin is linked to ptsG (relation type not given)
* Ascorbate is linked to the complex of ulaA + CDHC03_2224 [ulaC] (relation type not given)

Genes
* ptsI (CDHC03_1351): phosphoenolpyruvate:sugar phosphotransferase system enzyme I (PTS system) [K08483; EC 2.7.3.9]
* ptsH (CDHC03_1356): phosphocarrier protein Hpr [K02784]
* ptsG (CDHC03_1055): PTS system, glucose-specific IIABC component [K02757; EC 2.7.1.-]
* CDHC03_2224: putative phosphotransferase system protein [K02821; EC 2.7.1.194]
* ulaA (CDHC03_2225): ascorbate-specific permease IIC component ulaA [K03475]
* fruK (CDHC03_1353): phosphofructokinase [K00882; EC 2.7.1.56]

Compounds on the reference map, across all species
Pyruvate; D-Glucose; Ascorbate; Phosphoenolpyruvate; Sucrose; D-Glucose 6-phosphate; D-Fructose; D-Galactose; N-Acetyl-D-glucosamine; D-Mannose; Cellobiose; Maltose; Lactose; D-Mannose 6-phosphate; D-Glucosamine; D-Glucosamine 6-phosphate; N-Acetyl-D-glucosamine 6-phosphate; Mannitol; D-Mannitol 1-phosphate; alpha,alpha'-Trehalose 6-phosphate; Nitrogen; D-Sorbitol; alpha,alpha-Trehalose; D-Fructose 1-phosphate; Sorbitol 6-phosphate; D-Galactose 6-phosphate; N-Acetyl-D-galactosamine; Salicin; Sorbose; Chitobiose; Galactitol; D-Glucoside; D-Galactosamine; N-Acetylmuramate; Sorbose 1-phosphate; Maltose 6'-phosphate; 2-Amino-2-deoxy-D-gluconate; 6-Phospho-beta-D-glucosyl-(1,4)-D-glucose; Lactose 6'-phosphate; Arbutin; Arbutin 6-phosphate; Salicin 6-phosphate; Galactitol 1-phosphate; N-Acetyl-D-galactosamine 6-phosphate; D-Galactosamine 6-phosphate; 2-O-(alpha-D-Mannosyl)-D-glycerate; L-Ascorbate 6-phosphate; Fructoselysine; Fructoselysine 6-phosphate; Sucrose 6-phosphate; N-Acetylmuramic acid 6-phosphate; 2-O-(6-Phospho-alpha-mannosyl)-D-glycerate; D-Glucosaminate-6-phosphate; Glucoselysine; Glucoselysine-6-phosphate; N,N'-Diacetylchitobiose 6'-phosphate
